A KEGG organism pathway
Organism: Roseobacter ponti (Prokaryotes > Bacteria > Alphaproteobacteria > Roseobacter)
Derived from the reference map by orthology, which does not show that the pathway is active here.

Interactions and regulation (reference wiring, genes placed by orthology):
* Orthophosphate is linked to G3256_08650 [phoR] (relation type not given).
* G3256_08650 [phoR] activates phoB by phosphorylation.
* G3256_09680 [narL] represses expression of G3256_11705 [frdA], G3256_11720 [frdB], G3256_11715 [frdC] and sdhC.
* Potassium cation is linked to G3256_07625 [envZ] (relation type not given).
* G3256_07625 [envZ] activates G3256_17940 [ompR] by phosphorylation.
* G3256_02555 [tctE] activates G3256_02550 [tctD] by phosphorylation.
* G3256_02550 [tctD] induces expression of G3256_02535 [tctA] group (G3256_02535 [tctA], G3256_05225 [tctA], G3256_05270 [tctA], G3256_08070 [tctA], G3256_11660 [tctA]), G3256_02540 [tctB] group (G3256_02540 [tctB], G3256_05275 [tctB], G3256_08075 [tctB], G3256_11665 [tctB]) and G3256_02545 [tctC] group (G3256_02545 [tctC], G3256_08080 [tctC], G3256_05280 [tctC], G3256_11670 [tctC]).
* G3256_02065 [glnD] activates G3256_10330 [glnB].
* G3256_10330 [glnB] activates G3256_09160 [glnL].
* G3256_09160 [glnL] activates G3256_09155 [glnG] by phosphorylation.
* G3256_09155 [glnG] induces expression of glnA group (glnA, G3256_13300 [glnA], G3256_13310 [glnA], G3256_14695 [glnA], G3256_15880 [glnA]).
* Nitrogen is linked to G3256_09160 [glnL] and G3256_09150 [ntrY] (relation type not given).
* G3256_09150 [ntrY] activates G3256_09145 [ntrX] by phosphorylation.
* Succinate/(S)-Malate/L-Aspartate is linked to G3256_07730 [dctB] (relation type not given).
* G3256_02695 [chvG] activates G3256_02690 [chvI] by phosphorylation.
* The complex of G3256_08405 [cheA] + G3256_09345 [mcp] group (G3256_09345 [mcp], G3256_10645 [mcp], G3256_13485 [mcp], G3256_18050 [mcp]) + G3256_08400 [cheW] activates G3256_08390 [cheY]/G3256_08410 [cheY] and cheB/G3256_07515 [cheBR]/G3256_08175 [cheBR] by phosphorylation.
* cheB/G3256_07515 [cheBR]/G3256_08175 [cheBR] inhibits G3256_09345 [mcp] group by demethylation.
* G3256_08395 [cheR]/G3256_07515 [cheBR]/G3256_08175 [cheBR] activates G3256_09345 [mcp] group by methylation.
* G3256_10555 [pleD] is linked to 3',5'-Cyclic diGMP (relation type not given).
* G3256_15950 [divK] indirectly inhibits G3256_08910 [cckA].
* G3256_08910 [cckA] activates G3256_08560 [chpT] by phosphorylation.
* G3256_08560 [chpT] activates G3256_09360 [ctrA] by phosphorylation.
* G3256_00265 [regB] activates G3256_00255 [regA]/G3256_11000 [regA] by phosphorylation.
* G3256_00255 [regA]/G3256_11000 [regA] induces expression of G3256_18700 [pufM] group (G3256_18700 [pufM], G3256_18695 [pufL], G3256_18690 [pufA], G3256_18685 [pufB]), puhA, G3256_07575 [CYC]/G3256_16765 [CYC]/G3256_19050 [CYC], petA, G3256_17865 [CYTB], G3256_17860 [CYC1], ccoN, ccoO, G3256_16715 [ccoQ] and ccoP.

Genes:
* G3256_08650: two-component sensor histidine kinase [K07636; EC 2.7.13.3]
* phoB (G3256_08620): phosphate regulon transcriptional regulatory protein PhoB [K07657]
* G3256_00630: cell envelope biogenesis protein OmpA [K02040]
* G3256_08645: phosphonate ABC transporter substrate-binding protein [K02040]
* G3256_07625: HAMP domain-containing protein [K07638; EC 2.7.13.3]
* G3256_17940: response regulator [K07659]
* G3256_12010: hypothetical protein [K04771; EC 3.4.21.107]
* G3256_13145: DegQ family serine endoprotease [K04771; EC 3.4.21.107]
* G3256_18310: flagellin [K02406]
* motA (G3256_18210): flagellar motor stator protein MotA [K02556]
* G3256_02555: sensor histidine kinase [K07649; EC 2.7.13.3]
* G3256_02550: response regulator transcription factor [K07774]
* G3256_02535: tripartite tricarboxylate transporter permease [K07793]
* G3256_05225: hypothetical protein [K07793]
* G3256_05270: tripartite tricarboxylate transporter permease [K07793]
* G3256_08070: tripartite tricarboxylate transporter permease [K07793]
* G3256_11660: C4-dicarboxylate ABC transporter permease [K07793]
* G3256_02540: tripartite tricarboxylate transporter TctB family protein [K07794]
* G3256_05275: tripartite tricarboxylate transporter TctB family protein [K07794]
* G3256_08075: tripartite tricarboxylate transporter TctB family protein [K07794]
* G3256_11665: tripartite tricarboxylate transporter TctB family protein [K07794]
* G3256_02545: tripartite tricarboxylate transporter substrate binding protein [K07795]
* G3256_08080: tripartite tricarboxylate transporter substrate binding protein [K07795]
* G3256_05280: tripartite tricarboxylate transporter substrate binding protein [K07795]
* G3256_11670: tripartite tricarboxylate transporter substrate binding protein [K07795]
* G3256_09010: heme A synthase [K02259; EC 1.17.99.9]
* dnaA (G3256_00005): chromosomal replication initiator protein DnaA [K02313]
* G3256_02695: histidine kinase [K14980; EC 2.7.13.3]
* G3256_02690: response regulator transcription factor [K14981]
* G3256_09680: response regulator transcription factor [K07684]
* G3256_11705: FAD-binding protein [K00244; EC 1.3.5.1]
* G3256_11720: succinate dehydrogenase/fumarate reductase iron-sulfur subunit [K00245; EC 1.3.5.1]
* G3256_11715: succinate dehydrogenase [K00246]
* sdhC (G3256_11710): succinate dehydrogenase, cytochrome b556 subunit [K00247]
* G3256_08485: transporter substrate-binding domain-containing protein [K07679; EC 2.7.13.3]
* G3256_17115: fatty acid desaturase [K10255; EC 1.14.19.23, 1.14.19.45]
* G3256_11800: Flp family type IVb pilin [K02651]
* cpaB (G3256_04990): Flp pilus assembly protein CpaB [K02279]
* cpaB (G3256_11805): Flp pilus assembly protein CpaB [K02279]
* G3256_04985: type II and III secretion system protein family protein [K02280]
* G3256_04975: MinD/ParA family protein [K02282]
* G3256_11825: P-loop NTPase [K02282]
* G3256_04970: CpaF family protein [K02283; EC 7.4.2.8]
* G3256_11830: CpaF family protein [K02283; EC 7.4.2.8]
* G3256_04965: pilus assembly protein TadB [K12510]
* G3256_11835: type II secretion system F family protein [K12510]
* G3256_04960: type II secretion system F family protein [K12511]
* G3256_11840: type II secretion system F family protein [K12511]
* G3256_02065: [protein-PII] uridylyltransferase [K00990; EC 2.7.7.59]
* G3256_10330: P-II family nitrogen regulator [K04751]
* G3256_09160: PAS domain-containing protein [K07708; EC 2.7.13.3]
* G3256_09155: response regulator [K07712]
* glnA (G3256_10335): type I glutamate--ammonia ligase [K01915; EC 6.3.1.2]
* G3256_13300: glutamine synthetase [K01915; EC 6.3.1.2]
* G3256_13310: glutamine synthetase [K01915; EC 6.3.1.2]
* G3256_14695: glutamine synthetase [K01915; EC 6.3.1.2]
* G3256_15880: glutamine synthetase [K01915; EC 6.3.1.2]
* G3256_09150: PAS domain-containing sensor histidine kinase [K13598; EC 2.7.13.3]
* G3256_09145: sigma-54-dependent Fis family transcriptional regulator [K13599]
* G3256_01345: acetyl-CoA C-acyltransferase [K00626; EC 2.3.1.9]
* G3256_13885: acetyl-CoA C-acetyltransferase [K00626; EC 2.3.1.9]
* G3256_14365: acetyl-CoA C-acetyltransferase [K00626; EC 2.3.1.9]
* G3256_18535: acetyl-CoA C-acyltransferase family protein [K00626; EC 2.3.1.9]
* G3256_07730: sensor histidine kinase [K10125; EC 2.7.13.3]
* G3256_08395: protein-glutamate O-methyltransferase [K00575; EC 2.1.1.80]
* G3256_07515: PAS domain-containing protein [K13924; EC 2.1.1.80, 3.1.1.61]
* G3256_08175: PAS domain-containing protein [K13924; EC 2.1.1.80, 3.1.1.61]
* G3256_09345: chemotaxis protein [K03406]
* G3256_10645: HAMP domain-containing protein [K03406]
* G3256_13485: HAMP domain-containing protein [K03406]
* G3256_18050: PAS domain S-box protein [K03406]
* G3256_08400: purine-binding chemotaxis protein CheW [K03408]
* G3256_08405: chemotaxis protein CheA [K03407; EC 2.7.13.3]
* G3256_08390: response regulator [K03413]
* G3256_08410: response regulator [K03413]
* cheB (G3256_08375): chemotaxis-specific protein-glutamate methyltransferase CheB [K03412; EC 3.1.1.61, 3.5.1.44]
* G3256_10555: diguanylate cyclase [K02488; EC 2.7.7.65]
* G3256_15950: response regulator [K11443]
* G3256_08910: response regulator [K13587; EC 2.7.13.3]
* G3256_08560: histidine phosphotransferase [K13588]
* G3256_09360: response regulator transcription factor [K13584]
* G3256_12560: TRAP transporter small permease subunit [K11689]
* G3256_14615: TRAP transporter small permease subunit [K11689]
* G3256_04065: TRAP transporter large permease [K11690]
* G3256_05190: TRAP transporter large permease [K11690]
* G3256_15740: TRAP transporter large permease [K11690]
* G3256_17650: TRAP transporter large permease subunit [K11690]
* G3256_10055: cyclic nucleotide-binding domain-containing protein [K10914]
* G3256_17850: Crp/Fnr family transcriptional regulator [K10914]
* G3256_00265: ActS/PrrB/RegB family redox-sensitive histidine kinase [K15011; EC 2.7.13.3]
* G3256_00255: ActR/PrrA/RegA family redox response regulator transcription factor [K15012]
* G3256_11000: response regulator [K15012]
* G3256_18700: photosynthetic reaction center subunit M [K08929]
* G3256_18695: photosynthetic reaction center subunit L [K08928]
* G3256_18690: light-harvesting protein [K08926]
* G3256_18685: light-harvesting protein [K08927]
* puhA (G3256_19015): photosynthetic reaction center subunit H [K13991]
* petA (G3256_17870): ubiquinol-cytochrome c reductase iron-sulfur subunit [K00411; EC 7.1.1.8]
* G3256_17865: cytochrome b [K00412]
* G3256_17860: cytochrome c1 [K00413]
* G3256_07575: c-type cytochrome [K08738]
* G3256_16765: cytochrome c family protein [K08738]
* G3256_19050: cytochrome C [K08738]
* ccoN (G3256_16725): cytochrome-c oxidase, cbb3-type subunit I [K00404; EC 7.1.1.9]
* ccoO (G3256_16720): cytochrome-c oxidase, cbb3-type subunit II [K00405]
* G3256_16715: cbb3-type cytochrome c oxidase subunit 3 [K00407]
* ccoP (G3256_16710): cytochrome-c oxidase, cbb3-type subunit III [K00406]
* G3256_05310: TolC family outer membrane protein [K12340]
* G3256_05645: polysaccharide export protein [K01991]
* neuC (G3256_17725): UDP-N-acetylglucosamine 2-epimerase (hydrolyzing) [K01791; EC 5.1.3.14]
* G3256_00475: Hpt domain-containing protein [K20976]
* G3256_12390: histidine kinase [K20976]

This pathway is Two-component system - Roseobacter ponti.
KEGG pathway rpon02020
Class: Environmental Information Processing > Signal transduction

Two-component signal transduction systems enable bacteria to sense, respond, and adapt to changes in their environment or in their intracellular state. Each two-component system consists of a sensor protein-histidine kinase (HK) and a response regulator (RR). In the prototypical two-component pathway, the sensor HK phosphorylates its own conserved His residue in response to a signal(s) in the environment. Subsequently, the phosphoryl group of HK is transferred onto a specific Asp residue on the RR. The activated RR can then effect changes in cellular physiology, often by regulating gene expression. Two-component pathways thus often enable cells to sense and respond to stimuli by inducing changes in transcription.
